Regulon: Aqcoe2G123400 targets
Species: Aquilegia coerulea
Database: PlantRegMap
Method: promoter scan with the factor's binding motif, no further support

Genes with the motif in their promoter (232):
Aqcoe0016s0002, Aqcoe0021s0004, Aqcoe0024s0009, Aqcoe0995s0001, Aqcoe1G010900, Aqcoe1G040200, Aqcoe1G061400, Aqcoe1G079300, Aqcoe1G079400, Aqcoe1G114400, Aqcoe1G154300, Aqcoe1G154400, Aqcoe1G155900, Aqcoe1G161700, Aqcoe1G161800, Aqcoe1G172400, Aqcoe1G176300, Aqcoe1G230900, Aqcoe1G231000, Aqcoe1G232800, Aqcoe1G251300, Aqcoe1G257600, Aqcoe1G263600, Aqcoe1G265500, Aqcoe1G268100,
Aqcoe1G275600, Aqcoe1G291800, Aqcoe1G292900, Aqcoe1G295400, Aqcoe1G313600, Aqcoe1G318500, Aqcoe1G350500, Aqcoe1G369700, Aqcoe1G376300, Aqcoe1G377700, Aqcoe1G378600, Aqcoe1G419900, Aqcoe1G449100, Aqcoe1G471900, Aqcoe1G491400, Aqcoe1G496600, Aqcoe2G000600, Aqcoe2G007300, Aqcoe2G008600, Aqcoe2G010400, Aqcoe2G010600, Aqcoe2G068000, Aqcoe2G132500, Aqcoe2G140900, Aqcoe2G192000,
Aqcoe2G205000, Aqcoe2G236200, Aqcoe2G245000, Aqcoe2G246300, Aqcoe2G247100, Aqcoe2G288400, Aqcoe2G320200, Aqcoe2G321800, Aqcoe2G361700, Aqcoe2G367900, Aqcoe2G375400, Aqcoe2G380400, Aqcoe2G398100, Aqcoe3G022300, Aqcoe3G031700, Aqcoe3G043300, Aqcoe3G044400, Aqcoe3G044500, Aqcoe3G056800, Aqcoe3G060900, Aqcoe3G063800, Aqcoe3G075400, Aqcoe3G079200, Aqcoe3G084500, Aqcoe3G090500,
Aqcoe3G093400, Aqcoe3G094800, Aqcoe3G112900, Aqcoe3G120600, Aqcoe3G150700, Aqcoe3G159500, Aqcoe3G169000, Aqcoe3G170500, Aqcoe3G173000, Aqcoe3G173300, Aqcoe3G177900, Aqcoe3G194100, Aqcoe3G210900, Aqcoe3G222700, Aqcoe3G233300, Aqcoe3G259000, Aqcoe3G266500, Aqcoe3G275100, Aqcoe3G287000, Aqcoe3G312000, Aqcoe3G330600, Aqcoe3G354500, Aqcoe3G357700, Aqcoe3G378400, Aqcoe3G386800,
Aqcoe3G429100, Aqcoe3G429400, Aqcoe3G431100, Aqcoe4G002700, Aqcoe4G021600, Aqcoe4G028200, Aqcoe4G047300, Aqcoe4G052800, Aqcoe4G055100, Aqcoe4G067700, Aqcoe4G081200, Aqcoe4G085700, Aqcoe4G089100, Aqcoe4G100400, Aqcoe4G103000, Aqcoe4G106800, Aqcoe4G108900, Aqcoe4G123000, Aqcoe4G129000, Aqcoe4G141900, Aqcoe4G151900, Aqcoe4G166700, Aqcoe4G180200, Aqcoe4G181300, Aqcoe4G200600,
Aqcoe4G208700, Aqcoe4G217900, Aqcoe4G219400, Aqcoe4G225000, Aqcoe4G246900, Aqcoe4G249300, Aqcoe4G259500, Aqcoe4G264100, Aqcoe4G273600, Aqcoe4G275900, Aqcoe4G293200, Aqcoe4G306000, Aqcoe5G009600, Aqcoe5G055100, Aqcoe5G090800, Aqcoe5G105900, Aqcoe5G108300, Aqcoe5G116200, Aqcoe5G121500, Aqcoe5G137600, Aqcoe5G145200, Aqcoe5G187200, Aqcoe5G207000, Aqcoe5G209300, Aqcoe5G214800,
Aqcoe5G218700, Aqcoe5G237200, Aqcoe5G254900, Aqcoe5G255000, Aqcoe5G264000, Aqcoe5G280300, Aqcoe5G288600, Aqcoe5G298000, Aqcoe5G302500, Aqcoe5G305900, Aqcoe5G307200, Aqcoe5G328600, Aqcoe5G332400, Aqcoe5G349800, Aqcoe5G397100, Aqcoe5G417700, Aqcoe5G419400, Aqcoe5G435300, Aqcoe5G442300, Aqcoe5G475300, Aqcoe6G015600, Aqcoe6G037700, Aqcoe6G039400, Aqcoe6G045800, Aqcoe6G053100,
Aqcoe6G066000, Aqcoe6G078600, Aqcoe6G085400, Aqcoe6G088600, Aqcoe6G096600, Aqcoe6G097700, Aqcoe6G100900, Aqcoe6G146300, Aqcoe6G177300, Aqcoe6G219600, Aqcoe6G225600, Aqcoe6G232900, Aqcoe6G238000, Aqcoe6G247300, Aqcoe6G254000, Aqcoe6G258600, Aqcoe6G264600, Aqcoe6G269200, Aqcoe6G283300, Aqcoe7G008300, Aqcoe7G010500, Aqcoe7G046400, Aqcoe7G071900, Aqcoe7G072000, Aqcoe7G091200,
Aqcoe7G102600, Aqcoe7G116600, Aqcoe7G124200, Aqcoe7G139800, Aqcoe7G163300, Aqcoe7G164200, Aqcoe7G164300, Aqcoe7G179200, Aqcoe7G210600, Aqcoe7G227000, Aqcoe7G263300, Aqcoe7G274700, Aqcoe7G279100, Aqcoe7G303000, Aqcoe7G305900, Aqcoe7G311100, Aqcoe7G313300, Aqcoe7G323900, Aqcoe7G326200, Aqcoe7G330600, Aqcoe7G332100, Aqcoe7G336300, Aqcoe7G342500, Aqcoe7G344000, Aqcoe7G351300,
Aqcoe7G359100, Aqcoe7G361400, Aqcoe7G369500, Aqcoe7G374600, Aqcoe7G394100, Aqcoe7G413500, Aqcoe7G431600
